LPS lipid A biosynthesis in Pseudomonas syringae

Class: Bacterial outer membrane biogenesis. Proteins placed by automatic annotation (unreviewed entries).

Member: glucosamine-1-phosphate N-acetyltransferase (EC 2.3.1.157); UDP-N-acetylglucosamine diphosphorylase (EC 2.7.7.23). Genes: glmU (IV01_12175, A0A085VIW7)
  alpha-D-glucosamine 1-phosphate + acetyl-CoA = N-acetyl-alpha-D-glucosamine 1-phosphate + CoA + H(+) [RHEA:13725]
  N-acetyl-alpha-D-glucosamine 1-phosphate + UTP + H(+) = UDP-N-acetyl-alpha-D-glucosamine + diphosphate [RHEA:13509]
Member: UDP-3-O-(3-hydroxymyristoyl)glucosamine N-acyltransferase (EC 2.3.1.191). Genes: lpxD (IV01_21200, A0A085VC27)
  a UDP-3-O-[(3R)-3-hydroxyacyl]-alpha-D-glucosamine + a (3R)-hydroxyacyl-[ACP] = a UDP-2-N,3-O-bis[(3R)-3-hydroxyacyl]-alpha-D-glucosamine + holo-[ACP] + H(+) [RHEA:53836]
Member: lipid-A-disaccharide synthase (EC 2.4.1.182). Genes: lpxB (IV01_21185, A0A085VC24)
  a lipid X + a UDP-2-N,3-O-bis[(3R)-3-hydroxyacyl]-alpha-D-glucosamine = a lipid A disaccharide + UDP + H(+) [RHEA:67828]
